Peptidoglycan recycling in Nocardia terrae

Class: Cell wall biogenesis. Proteins placed by automatic annotation (unreviewed entries).

Member: anhydro-N-acetylmuramic acid kinase (EC 2.7.1.170). Genes: anmK (GPX89_29785, A0A7K1V447)
  1,6-anhydro-N-acetyl-beta-muramate + ATP + H2O = N-acetyl-D-muramate 6-phosphate + ADP + H(+) [RHEA:24952]
